Organism: Durio zibethinus
Source: MapMan bin assignment (PLAZA 5.0)

Basal factor (1):
Duzib147G0916

Initiation factor (1):
Duzib187G0625

Initiation factor (1):
Duzib251G0871

CCG-interacting transcriptional regulator (2):
Duzib052G0855, Duzib132G0812

TFIf basal factor heterodimer (3):
Duzib052G0736, Duzib205G0267, Duzib251G0473

Termination factor (1):
Duzib168G1098

MapMan bin: RNA biosynthesis > RNA polymerase I-dependent transcription
Identifier: 15.2
Parent bin: RNA biosynthesis
Child terms with annotated genes: RNA biosynthesis > RNA polymerase I-dependent transcription > basal transcription factor (TFIa/RRN3) (1); RNA biosynthesis > RNA polymerase I-dependent transcription > transcription initiation factor (BRP1) (1); RNA biosynthesis > RNA polymerase I-dependent transcription > transcription initiation factor (CCG/MEE12) (1); RNA biosynthesis > RNA polymerase I-dependent transcription > CCG-interacting transcriptional regulator (CBP) (2); RNA biosynthesis > RNA polymerase I-dependent transcription > TFIf basal transcription factor heterodimer (3); RNA biosynthesis > RNA polymerase I-dependent transcription > transcription termination factor (TTF1) (1)
